ternatin C3 biosynthesis

Organism: Oryza punctata
Source: OpunctataCyc enzyme list, placed on PMN pathways by enzyme name (computationally predicted pathway/genome database)

Reaction steps:
1. ternatin C5 + 1-O-coumaroyl-β-D-glucose => ternatin C3 + D-glucopyranose (EC 2.3.1.-; RXN-14496)
   enzyme: delphinidin 3-(6\"-malonyl)glucoside-3',5'-diglucoside 6\"'-p-coumaroyltransferase, encoded by OPUNC10G00070, OPUNC11G10330, OPUNC11G11040, OPUNC03G30090, OPUNC12G15450

Genes (5): OPUNC10G00070, OPUNC11G10330, OPUNC11G11040, OPUNC03G30090, OPUNC12G15450

Identifier: PWY-7280
Pathway class: Anthocyanin Biosynthesis
Linked pathways: ternatin C5 -> ternatin C5 biosynthesis
Expected taxonomic range: Magnoliopsida
Expected taxonomic range: Magnoliopsida
References: PMID 12482461, 14568080, 8991946, 9834153, 20054474

Summary (from the reference record of this pathway):
Ternatins are a group of 15 polyacetylated delphinidin glucosides that confer blue color to the petals of butterfly pea (Clitoria ternatea). The general structure of ternatins consists of malonylated delphinidin 3,3',5'-triglucosides having 3',5'-side chains with alternating D-glucose and p-coumaric acid units of varying lengths [PMID 8991946] [PMID 12482461]. Ternatins are categorized into three major groups, the A, B and D series that are characterized by either two D-glucose attached to the 3' and 5' position of the B-ring (A-series), a D-glucose and an acylated (p-coumaric acid) glucose chain (B-series) or two acylated glucose units (D-series) affixed to this position [PMID 9834153]. The variation of flower color depends on the chemical composition of the involved anthocyanins [PMID 20054474]. The blue flower color of butterfly-pea changes to other hues, such as mauve and white because of the lack of ternatins that contain acylated glucose units and an overall decreased content of anthocyanins [PMID 14568080]. The simplest ternatin is ternatin C5 (see ternatin C5 biosynthesis), which is the starting point for the formation of more complex ternatins, such as ternatin C3 (this pathway) and the most complex ternatin A1 and its intermediates. Ternatin C3 is an intermediate towards the formation of ternatin A1 which is formed through a series of acylation and glucosylation steps, however, the actual sequence and corresponding enzymes of this pathway remain to be characterized. The enzyme catalyzing the acylation of ternatin C5 to form ternatin C3 has been purified and cloned from petals of Clitoria ternatea and shown to belong to the class of serine carboxypeptide like acyltransferases utilizing 1-O-(4-coumaroyl)-β-D-glucose as acyl donor.
